# Cationic antimicrobial peptide (CAMP) resistance - Chitinophaga horti
KEGG pathway chor01503
Organism: Chitinophaga horti (Prokaryotes > Bacteria > Bacteroidota > Chitinophaga)
The steps and any description are KEGG's general ones. This genome's genes are matched to them by orthology.
Only part of this genome's gene assignments is listed here.
Class: Human Diseases > Drug resistance: antimicrobial

[Interactions and regulation (reference wiring, genes placed by orthology)]
* MKQ68_07280 [acrA]/MKQ68_08910 [acrA]/MKQ68_24075 [acrA] binds MKQ68_21960 [acrB].
* The complex of MKQ68_07280 [acrA]/MKQ68_08910 [acrA]/MKQ68_24075 [acrA] + MKQ68_21960 [acrB] binds MKQ68_23420 [tolC]/MKQ68_24065 [tolC].
* lpxA activates KDO2-lipid A.

[Genes]
* lpxA (MKQ68_24775): acyl-ACP--UDP-N-acetylglucosamine O-acyltransferase [K00677; EC 2.3.1.129]
* MKQ68_04220: N-acetylmuramoyl-L-alanine amidase [K01448; EC 3.5.1.28]
* MKQ68_20585: N-acetylmuramoyl-L-alanine amidase [K01448; EC 3.5.1.28]
* MKQ68_07280: efflux RND transporter periplasmic adaptor subunit [K03585]
* MKQ68_08910: efflux RND transporter periplasmic adaptor subunit [K03585]
* MKQ68_24075: efflux RND transporter periplasmic adaptor subunit [K03585]
* MKQ68_06800: trypsin-like peptidase domain-containing protein [K04771; EC 3.4.21.107]
* MKQ68_16585: trypsin-like peptidase domain-containing protein [K04771; EC 3.4.21.107]
* MKQ68_23420: TolC family protein [K12340]
* MKQ68_24065: TolC family protein [K12340]
* MKQ68_21960: efflux RND transporter permease subunit [K18138]
